One subsystem of EMBL GEMs Flavobacterium crassostreae LPB0076, a genome-scale metabolic model of Flavobacterium crassostreae LPB0076: 21 reactions and 20 genes.
The model file names no subsystems; reactions are grouped by the subsystem or pathway that their identifiers have in BiGG, VMH, KEGG or MetaCyc, so a group may be only a fragment of its pathway.

1. Adenylosuccinate synthase, EC 6.3.4.4
   L-Aspartate + GTP + IMP → N6-(1,2-Dicarboxyethyl)-AMP + GDP + 2 H+ + Phosphate  (cytosol)
   Genes: WP_066332504.1

2. Adenylsuccinate lyase, EC 4.3.2.2
   N6-(1,2-Dicarboxyethyl)-AMP ⇌ AMP + Fumarate  (cytosol)
   Genes: WP_070786706.1

3. Adenylosuccinate lyase, EC 4.3.2.2
   (S)-2-[5-Amino-1-(5-phospho-D-ribosyl)imidazole-4-carboxamido]succinate ⇌ 5-Amino-1-(5-Phospho-D-ribosyl)imidazole-4-carboxamide + Fumarate  (cytosol)
   Genes: WP_070786706.1

4. Phosphoribosylaminoimidazolecarboxamide formyltransferase, EC 2.1.2.3
   10-Formyltetrahydrofolate + 5-Amino-1-(5-Phospho-D-ribosyl)imidazole-4-carboxamide ⇌ 5-Formamido-1-(5-phospho-D-ribosyl)imidazole-4-carboxamide + 5,6,7,8-Tetrahydrofolate  (cytosol)
   Genes: WP_066335358.1

5. IMP cyclohydrolase, EC 3.5.4.10
   H2O + IMP ⇌ 5-Formamido-1-(5-phospho-D-ribosyl)imidazole-4-carboxamide  (cytosol)
   Genes: WP_066335358.1

6. Phosphoribosylglycinamide formyltransferase, EC 2.1.2.2
   10-Formyltetrahydrofolate + N1-(5-Phospho-D-ribosyl)glycinamide ⇌ N2-Formyl-N1-(5-phospho-D-ribosyl)glycinamide + H+ + 5,6,7,8-Tetrahydrofolate  (cytosol)
   Genes: WP_066333179.1

7. Phosphoribosylformylglycinamidine synthase, EC 6.3.5.3
   ATP + N2-Formyl-N1-(5-phospho-D-ribosyl)glycinamide + L-Glutamine + H2O → ADP + 2-(Formamido)-N1-(5-phospho-D-ribosyl)acetamidine + L-Glutamate + H+ + Phosphate  (cytosol)
   Genes: WP_066334784.1

8. Phosphoribosylaminoimidazole synthase, EC 6.3.3.1
   ATP + 2-(Formamido)-N1-(5-phospho-D-ribosyl)acetamidine → ADP + 5-amino-1-(5-phospho-D-ribosyl)imidazole + 2 H+ + Phosphate  (cytosol)
   Genes: WP_066332084.1

9. Aspartate carbamoyltransferase, EC 2.1.3.2
   L-Aspartate + Carbamoyl phosphate → N-Carbamoyl-L-aspartate + H+ + Phosphate  (cytosol)
   Genes: WP_066335550.1

10. Dihydroorotase, EC 3.5.2.3
   (S)-Dihydroorotate + H2O ⇌ N-Carbamoyl-L-aspartate + H+  (cytosol)
   Genes: WP_066333341.1 or WP_066334438.1

11. CTP synthase (glutamine), EC 6.3.4.2
   ATP + L-Glutamine + H2O + UTP → ADP + CTP + L-Glutamate + 2 H+ + Phosphate  (cytosol)
   Genes: WP_066332104.1

12. Dihydoorotic acid dehydrogenase (quinone8)
   (S)-Dihydroorotate + Ubiquinone-8 → Orotate + Ubiquinol-8  (cytosol)
   Genes: WP_070786704.1

13. Orotate phosphoribosyltransferase, EC 2.4.2.10
   Orotidine 5'-phosphate + Diphosphate ⇌ Orotate + 5-Phospho-alpha-D-ribose 1-diphosphate  (cytosol)
   Genes: WP_066331470.1

14. Glutamine phosphoribosyldiphosphate amidotransferase, EC 2.4.2.14
   L-Glutamine + H2O + 5-Phospho-alpha-D-ribose 1-diphosphate → L-Glutamate + Diphosphate + 5-Phospho-beta-D-ribosylamine  (cytosol)
   Genes: WP_066333185.1

15. Phosphoribosylglycinamide synthase, EC 6.3.4.13
   ATP + Glycine + 5-Phospho-beta-D-ribosylamine ⇌ ADP + N1-(5-Phospho-D-ribosyl)glycinamide + H+ + Phosphate  (cytosol)
   Genes: WP_066332895.1

16. Dihydroorotic acid (menaquinone-8)
   (S)-Dihydroorotate + Menaquinone 8 → Menaquinol 8 + Orotate  (cytosol)
   Genes: WP_070786704.1

17. IMP dehydrogenase, EC 1.1.1.205
   H2O + IMP + NAD+ → H+ + NADH + Xanthosine 5'-phosphate  (cytosol)
   Genes: WP_066330797.1 or WP_070786810.1

18. GMP synthase, EC 6.3.5.2
   ATP + L-Glutamine + H2O + Xanthosine 5'-phosphate → AMP + L-Glutamate + GMP + 2 H+ + Diphosphate  (cytosol)
   Genes: WP_066332100.1

19. Guanylate kinase  GMPdATP, EC 2.7.4.8
   DATP + GMP ⇌ DADP + GDP  (cytosol)
   Genes: WP_066333108.1

20. Orotidine-5'-phosphate decarboxylase, EC 4.1.1.23
   H+ + Orotidine 5'-phosphate → CO2 + UMP  (cytosol)
   Genes: WP_066332028.1

21. Phosphoribosylaminoimidazolesuccinocarboxamide synthase, EC 6.3.2.6
   5-amino-1-(5-phospho-D-ribosyl)imidazole-4-carboxylate + L-Aspartate + ATP → (S)-2-[5-Amino-1-(5-phospho-D-ribosyl)imidazole-4-carboxamido]succinate + ADP + H+ + Phosphate  (cytosol)
   Genes: WP_066337080.1

Subsystem: Purine and Pyrimidine Biosynthesis